Organism: Planosporangium mesophilum. Proteins placed by automatic annotation (unreviewed entries).

Sub-pathway: UDP-N-acetyl-alpha-D-glucosamine from N-acetyl-alpha-D-glucosamine 1-phosphate
Step 1 of 1: UDP-N-acetylglucosamine diphosphorylase (EC 2.7.7.23); glucosamine-1-phosphate N-acetyltransferase (EC 2.3.1.157). Genes: glmU (Pme01_08290, A0A8J3WYJ1)
  N-acetyl-alpha-D-glucosamine 1-phosphate + UTP + H(+) = UDP-N-acetyl-alpha-D-glucosamine + diphosphate [RHEA:13509]
  alpha-D-glucosamine 1-phosphate + acetyl-CoA = N-acetyl-alpha-D-glucosamine 1-phosphate + CoA + H(+) [RHEA:13725]

Pathway: UDP-N-acetyl-alpha-D-glucosamine biosynthesis (nucleotide-sugar biosynthesis) in Planosporangium mesophilum.
